A KEGG organism pathway
Organism: Anser cygnoides (swan goose) (Eukaryotes > Animals > Birds > Anseriformes)
Genes are placed on KEGG's reference pathway by orthology. The organism may not use every step.

Interactions and regulation (reference wiring, genes placed by orthology):
  PTCH1/PTCH2 inhibits SMO.
  GPR161 activates 3',5'-Cyclic AMP.
  3',5'-Cyclic AMP activates PRKACB.
  PRKACB binds CSNK1A1 group (CSNK1A1, CSNK1G2, CSNK1G3, CSNK1G1, CSNK1D, CSNK1E) and GSK3B.
  PRKACB activates GLI1/GLI2/GLI3 by phosphorylation.
  GLI1/GLI2/GLI3 binds SUFU and KIF7.
  IHH/SHH binds DISP1.
  HHATL inhibits HHAT.
  IQCE binds the complex of EFCAB7 + EVC/EVC2.
  The complex of ARRB1 + KIF3A activates GLI1/GLI2/GLI3.
  KIF3A binds ARRB1.
  ARRB1 binds GPR161.
  HHIP inhibits IHH/SHH.
  IHH/SHH activates PTCH1/PTCH2 and LRP2/BOC/CDON.
  PTCH1/PTCH2 binds LRP2/BOC/CDON.
  MGRN1 inhibits SMO.
  MOSMO inhibits SMO.
  EVC/EVC2 binds SMO.
  SMO inhibits PRKACB.
  SMO binds ARRB1.
  GRK2/GRK3 binds CSNK1A1 group.
  GRK2/GRK3 activates SMO.
  CSNK1A1 group activates SMO by phosphorylation.
  GLI1/GLI2/GLI3 represses expression of GLI1/GLI2/GLI3, PTCH1/PTCH2, HHIP, CCND1/CCND2 and BCL2.
  CUL1 binds FBXW11/BTRC.
  The complex of CUL1 + FBXW11/BTRC ubiquitinates GLI1/GLI2/GLI3.
  SMURF1/SMURF2 ubiquitinates PTCH1/PTCH2.
  The complex of CUL3 + SPOP/SPOPL ubiquitinates SUFU.
  CUL3 binds SPOP/SPOPL.
  The complex of SPOP/SPOPL + CUL3 ubiquitinates GLI1/GLI2/GLI3.
  GLI1/GLI2/GLI3 induces expression of GLI1/GLI2/GLI3, PTCH1/PTCH2, HHIP, CCND1/CCND2 and BCL2.

Genes:
  PTCH1 (106047348): protein patched homolog 1 [K06225]
  PTCH2 (106032960): protein patched homolog 2 [K11101]
  SMO (106048925): smoothened homolog [K06226]
  GPR161 (106038308): G-protein coupled receptor 161 isoform X2 [K08439]
  PRKACB (106034038): cAMP-dependent protein kinase catalytic subunit beta isoform X1 [K04345; EC 2.7.11.11]
  CSNK1A1 (106034373): casein kinase I isoform X1 [K08957; EC 2.7.11.1]
  CSNK1G2 (106045651): casein kinase I isoform X1 [K08958; EC 2.7.11.1]
  CSNK1G3 (106046232): casein kinase I isoform X1 [K08958; EC 2.7.11.1]
  CSNK1G1 (106047436): casein kinase I isoform X1 [K08958; EC 2.7.11.1]
  CSNK1D (106046769): casein kinase I isoform X1 [K08959; EC 2.7.11.1]
  CSNK1E (106035864): casein kinase I [K08960; EC 2.7.11.1]
  GSK3B (106037022): glycogen synthase kinase-3 beta isoform X1 [K03083; EC 2.7.11.26]
  GLI1 (106049830): zinc finger protein GLI1 isoform X1 [K16797]
  GLI2 (106029881): zinc finger protein GLI2 isoform X1 [K16798]
  GLI3 (106042880): transcriptional activator GLI3 isoform X1 [K06230]
  SUFU (106031834): suppressor of fused homolog isoform X1 [K06229]
  KIF7 (106036492): kinesin-like protein KIF7 isoform X1 [K18806]
  HHIP (106032218): hedgehog-interacting protein [K06231]
  CCND1 (106044779): G1/S-specific cyclin-D1 isoform X1 [K04503]
  CCND2 (106046294): G1/S-specific cyclin-D2 [K10151]
  BCL2 (106039908): apoptosis regulator Bcl-2 [K02161]
  CUL1 (106048734): cullin-1 [K03347]
  FBXW11 (106034370): F-box/WD repeat-containing protein 11 isoform X1 [K03362]
  BTRC (106034939): F-box/WD repeat-containing protein 1A isoform X1 [K03362]
  HHAT (106031520): protein-cysteine N-palmitoyltransferase HHAT isoform X1 [K24678; EC 2.3.1.-]
  HHATL (106036877): protein-cysteine N-palmitoyltransferase HHAT-like protein [K24679]
  SHH (106038889): sonic hedgehog protein [K11988]
  IHH (106039309): indian hedgehog protein [K11989]
  DISP1 (106031553): protein dispatched homolog 1 isoform X2 [K24680]
  SCUBE2 (106040878): signal peptide, CUB and EGF-like domain-containing protein 2 isoform X1 [K24706]
  BOC (106038049): brother of CDO isoform X1 [K20020]
  CDON (106040599): cell adhesion molecule-related/down-regulated by oncogenes isoform X1 [K20033]
  LRP2 (106029965): low-density lipoprotein receptor-related protein 2 isoform X1 [K06233]
  MOSMO (106033494): modulator of smoothened protein [K23663]
  MGRN1 (106033358): E3 ubiquitin-protein ligase MGRN1 isoform X1 [K10604; EC 2.3.2.27]
  SMURF1 (106032079): E3 ubiquitin-protein ligase SMURF1 isoform X5 [K04678; EC 2.3.2.26]
  SMURF2 (106034639): E3 ubiquitin-protein ligase SMURF2 isoform X1 [K04678; EC 2.3.2.26]
  GRK2 (106029321): beta-adrenergic receptor kinase 1 isoform X1 [K00910; EC 2.7.11.15]
  GRK3 (106031075): beta-adrenergic receptor kinase 2 isoform X1 [K00910; EC 2.7.11.15]
  EVC (106035167): ellis-van Creveld syndrome protein isoform X1 [K19605]
  EVC2 (106035171): limbin isoform X1 [K19608]
  EFCAB7 (106032971): EF-hand calcium-binding domain-containing protein 7 [K23852]
  IQCE (106033549): IQ domain-containing protein E isoform X1 [K24677]
  ARRB1 (106042362): beta-arrestin-1 [K04439]
  KIF3A (106032755): kinesin-like protein KIF3A [K10394]
  CUL3 (106036234): cullin-3 isoform X2 [K03869]
  SPOP (106048793): speckle-type POZ protein [K10523]
  SPOPL (106039355): speckle-type POZ protein-like isoform X2 [K10523]

Compounds on the reference map, across all species:
3',5'-Cyclic AMP

Name of this pathway: Hedgehog signaling pathway - Anser cygnoides (swan goose)
KEGG pathway acyg04340
Class: Environmental Information Processing > Signal transduction

The Hedgehog (Hh) signaling pathway has numerous roles in the control of cell proliferation, tissue patterning, stem cell maintenance and development. The primary cilium is an important center for transduction of the Hedgehog signal in vertebrates. In Hh's absence, the Ptch receptor localizes to the cilium, where it inhibits Smo activation. Gli proteins are phosphorylated by PKA, CKI and GSK3B and partially degraded into truncated Gli repressor form (GliR) that suppresses Hh target gene transcription in the nucleus. In Hh's presence, Ptch disappears from the cilium, and activated Smo contributes to the translocation of the protein complex Gli, Sufu, Kif7 to ciliary tip, where Gli dissociates from the negative regulator Sufu. The production of Gli activator form (GliA) occurs and the increased nuclear accumulation of GliA results in activation transcription of Hh target genes.

Related pathways:
  Ubiquitin mediated proteolysis
